DNA IR-damage and cellular response via ATR (part 2 of 4)
Organism: Danio rerio. WikiPathways WP4016.
This pathway was inferred from Homo sapiens pathway WP4016.gpml (WP4016_r141198) with a 85.0% conversion rate.
Classified as: altered double-strand DNA repair pathway; G2/M checkpoint pathway; G1/S DNA damage checkpoint pathway; ATM and Rad3-related (ATR) signaling pathway; Seckel syndrome; altered single-strand DNA repair pathway; skin cancer; cancer

- Kansikas M et al. (2011) Verification of the three-step model in assessing the pathogenicity of mismatch repair gene variants. Hum Mutat. PMID 21120944
- Smogorzewska A et al. (2007) Identification of the FANCI protein, a monoubiquitinated FANCD2 paralog required for DNA repair. Cell. PMID 17412408
- Seifert M et al. (2008) The DNA-mismatch repair enzyme hMSH2 modulates UV-B-induced cell cycle arrest and apoptosis in melanoma cells. J Invest Dermatol. PMID 17611581
- Sims JJ et al. (2009) Linkage-specific avidity defines the lysine 63-linked polyubiquitin-binding preference of rap80. Mol Cell. PMID 19328070
- Myers JS et al. (2007) Cyclin-dependent kinase 2 dependent phosphorylation of ATRIP regulates the G2-M checkpoint response to DNA damage. Cancer Res. PMID 17638878
- Sabatel H et al. (2011) Importance of PIKKs in NF-κB activation by genotoxic stress. Biochem Pharmacol. PMID 21872579
- Savitsky K et al. (1995) A single ataxia telangiectasia gene with a product similar to PI-3 kinase. Science. PMID 7792600
- Raynard S et al. (2006) A double Holliday junction dissolvasome comprising BLM, topoisomerase IIIalpha, and BLAP75. J Biol Chem. PMID 16595695
- Restle A et al. (2005) Differences in the association of p53 phosphorylated on serine 15 and key enzymes of homologous recombination. Oncogene. PMID 15806145
- Blasina A et al. (1999) A human homologue of the checkpoint kinase Cds1 directly inhibits Cdc25 phosphatase. Curr Biol. PMID 9889122
- Lovly CM et al. (2008) Regulation of Chk2 ubiquitination and signaling through autophosphorylation of serine 379. Mol Cell Biol. PMID 18644861
- Bouligand J et al. (2010) Familial glucocorticoid receptor haploinsufficiency by non-sense mediated mRNA decay, adrenal hyperplasia and apparent mineralocorticoid excess. PLoS One. PMID 21042587
- Weisshart K et al. (2004) Coordinated regulation of replication protein A activities by its subunits p14 and p32. J Biol Chem. PMID 15205463
- Lavin MF et al. (2015) ATM-Dependent Phosphorylation of All Three Members of the MRN Complex: From Sensor to Adaptor. Biomolecules. PMID 26512707
- Flores O et al. (2010) Nuclear targeting of cyclin-dependent kinase 2 reveals essential roles of cyclin-dependent kinase 2 localization and cyclin E in vitamin D-mediated growth inhibition. Endocrinology. PMID 20147522
- Hammarsten O et al. (1998) DNA-dependent protein kinase: DNA binding and activation in the absence of Ku. Proc Natl Acad Sci U S A. PMID 9435225
- Khanna KK et al. (1998) ATM associates with and phosphorylates p53: mapping the region of interaction. Nat Genet. PMID 9843217
- Venere M et al. (2007) Phosphorylation of ATR-interacting protein on Ser239 mediates an interaction with breast-ovarian cancer susceptibility 1 and checkpoint function. Cancer Res. PMID 17616665
- Baynton K et al. (2003) WRN interacts physically and functionally with the recombination mediator protein RAD52. J Biol Chem. PMID 12750383
- Smirnova E et al. (2005) The human checkpoint sensor and alternative DNA clamp Rad9-Rad1-Hus1 modulates the activity of DNA ligase I, a component of the long-patch base excision repair machinery. Biochem J. PMID 15871698
- Goldberg M et al. (2003) MDC1 is required for the intra-S-phase DNA damage checkpoint. Nature. PMID 12607003
- Lo YC et al. (2009) Structural basis for recognition of diubiquitins by NEMO. Mol Cell. PMID 19185524
- Sedukhina A et al. (2012) [BRCA1 and DNA damage response]. Seikagaku. PMID 22991823
- Zhou Y et al. (2013) DNA-dependent protein kinase regulates DNA end resection in concert with Mre11-Rad50-Nbs1 (MRN) and ataxia telangiectasia-mutated (ATM). J Biol Chem. PMID 24220101
- Sohn SY et al. (2009) Crystal structure of the human rad9-hus1-rad1 clamp. J Mol Biol. PMID 19464297
- DiTullio RA Jr et al. (2002) 53BP1 functions in an ATM-dependent checkpoint pathway that is constitutively activated in human cancer. Nat Cell Biol. PMID 12447382
- Dickey JS et al. (2009) H2AX: functional roles and potential applications. Chromosoma. PMID 19707781
- Oshimori N et al. (2006) The Plk1 target Kizuna stabilizes mitotic centrosomes to ensure spindle bipolarity. Nat Cell Biol. PMID 16980960
- He Z et al. (1995) RPA involvement in the damage-recognition and incision steps of nucleotide excision repair. Nature. PMID 7700386
- Bereshchenko OR et al. (2002) Acetylation inactivates the transcriptional repressor BCL6. Nat Genet. PMID 12402037
- Rajendra R et al. (2004) Topors functions as an E3 ubiquitin ligase with specific E2 enzymes and ubiquitinates p53. J Biol Chem. PMID 15247280
- Johnson N et al. (2010) Cyclin-dependent kinases (cdks) and the DNA damage response: rationale for cdk inhibitor-chemotherapy combinations as an anticancer strategy for solid tumors. Expert Opin Ther Targets. PMID 20932174
- Oluwagbemiga LA et al. (2012) Seventeen years after BRCA1: what is the BRCA mutation status of the breast cancer patients in Africa? - a systematic review. Springerplus. PMID 23519070
- Lieberman HB et al. (1996) A human homolog of the Schizosaccharomyces pombe rad9+ checkpoint control gene. Proc Natl Acad Sci U S A. PMID 8943031
- Salomoni P et al. (2012) Role of the promyelocytic leukaemia protein in cell death regulation. Cell Death Dis. PMID 22237204
- Jackson P et al. (1994) Transcriptional regulation of the PCNA promoter by p53. Biochem Biophys Res Commun. PMID 7915517
- Sharma S et al. (2005) Biochemical analysis of the DNA unwinding and strand annealing activities catalyzed by human RECQ1. J Biol Chem. PMID 15899892
- Tan Y et al. (2007) Chk2 mediates stabilization of the FoxM1 transcription factor to stimulate expression of DNA repair genes. Mol Cell Biol. PMID 17101782
- Flaman JM et al. (1996) The human tumour suppressor gene p53 is alternatively spliced in normal cells. Oncogene. PMID 8632903
- Whitehouse A et al. (1996) A carboxy terminal domain of the hMSH-2 gene product is sufficient for binding specific mismatched oligonucleotides. Biochem Biophys Res Commun. PMID 8769132
- Wang W et al. (1996) Diversity and specialization of mammalian SWI/SNF complexes. Genes Dev. PMID 8804307
- Muzzolini L et al. (2007) Different quaternary structures of human RECQ1 are associated with its dual enzymatic activity. PLoS Biol. PMID 17227144
- Kawai T et al. (2012) Frequent somatic mosaicism of NEMO in T cells of patients with X-linked anhidrotic ectodermal dysplasia with immunodeficiency. Blood. PMID 22517901
- Liu Z et al. (2007) CCDC98 targets BRCA1 to DNA damage sites. Nat Struct Mol Biol. PMID 17643121
- Blackwell LJ et al. (1998) Nucleotide-promoted release of hMutSalpha from heteroduplex DNA is consistent with an ATP-dependent translocation mechanism. J Biol Chem. PMID 9822680
- Macůrek L et al. (2008) Polo-like kinase-1 is activated by aurora A to promote checkpoint recovery. Nature. PMID 18615013
- Strebhardt K (2010) Multifaceted polo-like kinases: drug targets and antitargets for cancer therapy. Nat Rev Drug Discov. PMID 20671765
- Wong RW et al. (2008) Cohesin subunit SMC1 associates with mitotic microtubules at the spindle pole. Proc Natl Acad Sci USA. PMID 18832153
- Sleeth KM et al. (2007) RPA mediates recombination repair during replication stress and is displaced from DNA by checkpoint signalling in human cells. J Mol Biol. PMID 17765923
- Taleei R et al. . PMID 25813721
- Ramamoorthy M et al. (2012) RECQL5 cooperates with Topoisomerase II alpha in DNA decatenation and cell cycle progression. Nucleic Acids Res. PMID 22013166
- Inamdar KV et al. (2002) Conversion of phosphoglycolate to phosphate termini on 3' overhangs of DNA double strand breaks by the human tyrosyl-DNA phosphodiesterase hTdp1. J Biol Chem. PMID 12023295
- Schwendener S et al. (2010) Physical interaction of RECQ5 helicase with RAD51 facilitates itsanti-recombinase activity. J Biol Chem. PMID 20348101
- Chen J et al. (2005) Regulating SWI/SNF subunit levels via protein-protein interactions and proteasomal degradation: BAF155 and BAF170 limit expression of BAF57. Mol Cell Biol. PMID 16199878
- White DE et al. (2006) KAP1, a novel substrate for PIKK family members, colocalizes with numerous damage response factors at DNA lesions. Cancer Res. PMID 17178852
- Buheitel J et al. (2013) Prophase pathway-dependent removal of cohesin from human chromosomes requires opening of the Smc3-Scc1 gate. EMBO J. PMID 23361318
- Yan J et al. (2008) RAP80 responds to DNA damage induced by both ionizing radiation and UV irradiation and is phosphorylated at Ser 205. Cancer Res. PMID 18519686
- Park MS et al. (1996) Physical interaction between human RAD52 and RPA is required for homologous recombination in mammalian cells. J Biol Chem. PMID 8702565
- Medhurst AL et al. (2001) Direct interactions of the five known Fanconi anaemia proteins suggest a common functional pathway. Hum Mol Genet. PMID 11157805
- Kemp MG et al. (2010) An alternative form of replication protein a expressed in normal human tissues supports DNA repair. J Biol Chem. PMID 19996105
- St Onge RP et al. (2003) A role for the phosphorylation of hRad9 in checkpoint signaling. J Biol Chem. PMID 12734188
- Komatsu K et al. (2000) PCNA interacts with hHus1/hRad9 in response to DNA damage and replication inhibition. Oncogene. PMID 11077446
- Tanaka T et al. (2007) Cytometry of ATM activation and histone H2AX phosphorylation to estimate extent of DNA damage induced by exogenous agents. Cytometry A. PMID 17622968
- Malumbres M et al. (2005) Mammalian cyclin-dependent kinases. Trends Biochem Sci. PMID 16236519
- Avedisov SN et al. (2000) Roughex mediates G(1) arrest through a physical association with cyclin A. Mol Cell Biol. PMID 11027291
- Grudic A et al. (2007) Replication protein A prevents accumulation of single-stranded telomeric DNA in cells that use alternative lengthening of telomeres. Nucleic Acids Res. PMID 17959650
- Zhang AH et al. (2002) Molecular cloning of a splicing variant of human RECQL helicase. Biochem Biophys Res Commun. PMID 12419324
- Yang X et al. (2001) O-linkage of N-acetylglucosamine to Sp1 activation domain inhibits its transcriptional capability. Proc Natl Acad Sci U S A. PMID 11371615
- Ziółkowska-Suchanek I et al. (2013) The MRN protein complex genes: MRE11 and RAD50 and susceptibility to head and neck cancers. Mol Cancer. PMID 24079363
- Liang H et al. (2004) Genomic organisation of the human MDM2 oncogene and relationship to its alternatively spliced mRNAs. Gene. PMID 15315825
- Medema RH et al. (2012) Checkpoint control and cancer. Oncogene. PMID 21963855
- Hirai I et al. (2004) Human hRad1 but not hRad9 protects hHus1 from ubiquitin-proteasomal degradation. Oncogene. PMID 15122316
- Gerlitz G (2010) HMGNs, DNA repair and cancer. Biochim Biophys Acta. PMID 20004154
- Friedman JR et al. (1996) KAP-1, a novel corepressor for the highly conserved KRAB repression domain. Genes Dev. PMID 8769649
- Zietlow L et al. (2009) Evidence for the involvement of human DNA polymerase N in the repair of DNA interstrand cross-links. Biochemistry. PMID 19908865
- Kitagawa M et al. (1995) Phosphorylation of E2F-1 by cyclin A-cdk2. Oncogene. PMID 7838523
- Ward JF (1991) DNA damage and repair. Basic Life Sci. PMID 1811480
- Ma Y et al. (2004) A biochemically defined system for mammalian nonhomologous DNA end joining. Mol Cell. PMID 15574326
- Mu JJ et al. (2007) A proteomic analysis of ataxia telangiectasia-mutated (ATM)/ATM-Rad3-related (ATR) substrates identifies the ubiquitin-proteasome system as a regulator for DNA damage checkpoints. J Biol Chem. PMID 17478428
- Bidou L et al. (2012) Sense from nonsense: therapies for premature stop codon diseases. Trends Mol Med. PMID 23083810
- Dray E et al. (2010) Enhancement of RAD51 recombinase activity by the tumor suppressor PALB2. Nat Struct Mol Biol. PMID 20871616
- Polanowska J et al. (2006) A conserved pathway to activate BRCA1-dependent ubiquitylation at DNA damage sites. EMBO J. PMID 16628214
- Dong Y et al. (2003) Regulation of BRCC, a holoenzyme complex containing BRCA1 and BRCA2, by a signalosome-like subunit and its role in DNA repair. Mol Cell. PMID 14636569
- Iaccarino I et al. (1998) hMSH2 and hMSH6 play distinct roles in mismatch binding and contribute differently to the ATPase activity of hMutSalpha. EMBO J. PMID 9564049
- Puranam KL et al. (1994) Cloning and characterization of RECQL, a potential human homologue of the Escherichia coli DNA helicase RecQ. J Biol Chem. PMID 7961977
- Johnson DG et al. (1994) Autoregulatory control of E2F1 expression in response to positive and negative regulators of cell cycle progression. Genes Dev. PMID 7958836
- Miki Y et al. (1996) Mutation analysis in the BRCA2 gene in primary breast cancers. Nat Genet. PMID 8640237
- Xu M et al. (2009) Structure and functional implications of the human rad9-hus1-rad1 cell cycle checkpoint complex. J Biol Chem. PMID 19535328
- Lykke-Andersen J et al. (2000) Human Upf proteins target an mRNA for nonsense-mediated decay when bound downstream of a termination codon. Cell. PMID 11163187
- Zhang Y et al. (2006) The role of NBS1 in DNA double strand break repair, telomere stability, and cell cycle checkpoint control. Cell Res. PMID 16467875
- Erdile LF et al. (1990) The primary structure of the 32-kDa subunit of human replication protein A. J Biol Chem. PMID 2406247
- McMahon LW et al. (1999) Human alpha spectrin II and the Fanconi anemia proteins FANCA and FANCC interact to form a nuclear complex. J Biol Chem. PMID 10551855
- Zou L et al. (2003) Sensing DNA damage through ATRIP recognition of RPA-ssDNA complexes. Science. PMID 12791985
- Sacho EJ et al. (2008) Direct visualization of asymmetric adenine-nucleotide-induced conformational changes in MutL alpha. Mol Cell. PMID 18206974
- Yang XH et al. (2006) Checkpoint and coordinated cellular responses to DNA damage. Results Probl Cell Differ. PMID 16903208
- Zheng L et al. (2009) MRE11 complex links RECQ5 helicase to sites of DNA damage. Nucleic Acids Res. PMID 19270065
- Tong D et al. (2003) Rad52 gene mutations in breast/ovarian cancer families and sporadic ovarian carcinoma patients. Oncol Rep. PMID 12883740
- Chakrabarti S et al. (2011) Molecular mechanisms for the RNA-dependent ATPase activity of Upf1 and its regulation by Upf2. Mol Cell. PMID 21419344
- North P et al. (1990) The rejoining of double-strand breaks in DNA by human cell extracts. Nucleic Acids Res. PMID 2243768
- Fujimoto H et al. (2006) Regulation of the antioncogenic Chk2 kinase by the oncogenic Wip1 phosphatase. Cell Death Differ. PMID 16311512
- Gerhardt J et al. (2015) Human DNA helicase B interacts with the replication initiation protein Cdc45 and facilitates Cdc45 binding onto chromatin. Exp Cell Res. PMID 25933514
- Yamanaka K et al. (2010) Novel enzymatic function of DNA polymerase nu in translesion DNA synthesis past major groove DNA-peptide and DNA-DNA cross-links. Chem Res Toxicol. PMID 20102227
- Lin HK et al. (2004) Cytoplasmic PML function in TGF-beta signalling. Nature. PMID 15356634
- Lee S et al. (2014) miR-543 and miR-590-3p regulate human mesenchymal stem cell aging via direct targeting of AIMP3/p18. Age (Dordr). PMID 25465621
- Akhter S et al. (2004) Deficiency in SNM1 abolishes an early mitotic checkpoint induced by spindle stress. Mol Cell Biol. PMID 15542852
- Kagawa W et al. (2002) Crystal structure of the homologous-pairing domain from the human Rad52 recombinase in the undecameric form. Mol Cell. PMID 12191481
- Mailand N et al. (2007) RNF8 ubiquitylates histones at DNA double-strand breaks and promotes assembly of repair proteins. Cell. PMID 18001824
- Travali S et al. (1989) Structure of the human gene for the proliferating cell nuclear antigen. J Biol Chem. PMID 2565339
- Jeggo PA et al. (2011) The role of homologous recombination in radiation-induced double-strand break repair. Radiother Oncol. PMID 21737170
- Xu X et al. (2004) Microcephalin is a DNA damage response protein involved in regulation of CHK1 and BRCA1. JBC. PMID 15220350
- Potts PR et al. (2006) Human SMC5/6 complex promotes sister chromatid homologous recombination by recruiting the SMC1/3 cohesin complex to double-strand breaks. EMBO J. PMID 16810316
- Thacker J et al. (1990) DNA-break repair, radioresistance of DNA synthesis, and camptothecin sensitivity in the radiation-sensitive irs mutants: comparisons to ataxia-telangiectasia cells. Mutat Res. PMID 2308592
- Sone T et al. (2004) Sem1p is a novel subunit of the 26 S proteasome from Saccharomyces cerevisiae. J Biol Chem. PMID 15117943
- Jeffers LJ et al. (2008) Distinct BRCT domains in Mcph1/Brit1 mediate ionizing radiation-induced focus formation and centrosomal localization. Oncogene. PMID 17599047
- Shaffer AL et al. (2000) BCL-6 represses genes that function in lymphocyte differentiation, inflammation, and cell cycle control. Immunity. PMID 10981963
- Dou H et al. (2010) Regulation of DNA repair through deSUMOylation and SUMOylation of replication protein A complex. Mol Cell. PMID 20705237
- Dzantiev L et al. (2004) A defined human system that supports bidirectional mismatch-provoked excision. Mol Cell. PMID 15225546
- Brady ME et al. (1999) Tip60 is a nuclear hormone receptor coactivator. J Biol Chem. PMID 10364196
- Carney JP et al. (1998) The hMre11/hRad50 protein complex and Nijmegen breakage syndrome: linkage of double-strand break repair to the cellular DNA damage response. Cell. PMID 9590181
- Tavtigian SV et al. (1996) The complete BRCA2 gene and mutations in chromosome 13q-linked kindreds. Nat Genet. PMID 8589730
- Blattner C et al. (Mol Cell Biol) Hypophosphorylation of Mdm2 augments p53 stability. 2002. PMID 12167711
- Yu X et al. (2006) BRCA1 ubiquitinates its phosphorylation-dependent binding partner CtIP. Genes Dev. PMID 16818604
- Okuda M et al. (2000) Nucleophosmin/B23 is a target of CDK2/cyclin E in centrosome duplication. Cell. PMID 11051553
- Zou L et al. (2003) Replication protein A-mediated recruitment and activation of Rad17 complexes. Proc Natl Acad Sci U S A. PMID 14605214
- Tanos BE et al. (2013) Centriole distal appendages promote membrane docking, leading to cilia initiation. Genes Dev. PMID 23348840
- Kitao S et al. (1999) Rothmund-thomson syndrome responsible gene, RECQL4: genomic structure and products. Genomics. PMID 10552928
- Yin J et al. (2005) BLAP75, an essential component of Bloom's syndrome protein complexes that maintain genome integrity. EMBO J. PMID 15775963
- Luo H et al. (2008) Regulation of intra-S phase checkpoint by ionizing radiation (IR)-dependent and IR-independent phosphorylation of SMC3. J Biol Chem. PMID 18442975
- Bermudez VP et al. (2003) Loading of the human 9-1-1 checkpoint complex onto DNA by the checkpoint clamp loader hRad17-replication factor C complex in vitro. Proc Natl Acad Sci U S A. PMID 12578958
- Post SM et al. (2003) The human checkpoint Rad protein Rad17 is chromatin-associated throughout the cell cycle, localizes to DNA replication sites, and interacts with DNA polymerase epsilon. Nucleic Acids Res. PMID 14500819
- Hoeller D et al. (2007) E3-independent monoubiquitination of ubiquitin-binding proteins. Mol Cell. PMID 17588522
- Ahel I et al. (2008) Poly(ADP-ribose)-binding zinc finger motifs in DNA repair/checkpoint proteins. Nature. PMID 18172500
- Kanno S et al. (2007) A novel human AP endonuclease with conserved zinc-finger-like motifs involved in DNA strand break responses. EMBO J. PMID 17396150
- Platzer M et al. (1997) Ataxia-telangiectasia locus: sequence analysis of 184 kb of human genomic DNA containing the entire ATM gene. Genome Res. PMID 9199932
- Pichierri P et al. (2004) The DNA crosslink-induced S-phase checkpoint depends on ATR-CHK1 and ATR-NBS1-FANCD2 pathways. EMBO J. PMID 14988723
- Duncan PI et al. (1998) The Clk2 and Clk3 dual-specificity protein kinases regulate the intranuclear distribution of SR proteins and influence pre-mRNA splicing. Exp Cell Res. PMID 9637771
- Sarkaria JN et al. (1998) Inhibition of phosphoinositide 3-kinase related kinases by the radiosensitizing agent wortmannin. Cancer Res. PMID 9766667
- Zheng L et al. (2005) Novel function of the flap endonuclease 1 complex in processing stalled DNA replication forks. EMBO Rep. PMID 15592449
- Niu H et al. (1998) Antigen receptor signaling induces MAP kinase-mediated phosphorylation and degradation of the BCL-6 transcription factor. Genes Dev. PMID 9649500
- Aboussekhra A et al. (1995) Mammalian DNA nucleotide excision repair reconstituted with purified protein components. Cell. PMID 7697716
- Marston NJ et al. (1999) Interaction between the product of the breast cancer susceptibility gene BRCA2 and DSS1, a protein functionally conserved from yeast to mammals. Mol Cell Biol. PMID 10373512
- Chiang SC et al. (2010) TDP1 serine 81 promotes interaction with DNA ligase IIIalpha and facilitates cell survival following DNA damage. Cell Cycle. PMID 20009512
- Regad T et al. (2001) PML mediates the interferon-induced antiviral state against a complex retrovirus via its association with the viral transactivator. EMBO J. PMID 11432836
- de la Torre J et al. (2008) Expression of DNA damage checkpoint protein Hus1 in epithelial ovarian tumors correlates with prognostic markers. Int J Gynecol Pathol. PMID 18156970
- Qiu J et al. (1999) Human exonuclease 1 functionally complements its yeast homologues in DNA recombination, RNA primer removal, and mutation avoidance. J Biol Chem. PMID 10364235
- Zecevic A et al. (2009) WRN helicase promotes repair of DNA double-strand breaks caused by aberrant mismatch repair of chromium-DNA adducts. Cell Cycle. PMID 19652551
- Kim SS et al. (2013) Frameshift mutations of a chromatin-remodeling gene SMARCC2 in gastric and colorectal cancers with microsatellite instability. APMIS. PMID 23030715
- Jochmann R et al. (2009) O-linked N-acetylglucosaminylation of Sp1 inhibits the human immunodeficiency virus type 1 promoter. J Virol. PMID 19193796
- Singh N et al. (2012) Molecular basis for the association of microcephalin (MCPH1) protein with the cell division cycle protein 27 (Cdc27) subunit of the anaphase-promoting complex. JBC. PMID 22139841
- Wang W et al. (2006) Mechanism of stimulation of human DNA ligase I by the Rad9-rad1-Hus1 checkpoint complex. J Biol Chem. PMID 16731526
- Sy SM et al. (2009) PALB2 regulates recombinational repair through chromatin association and oligomerization. J Biol Chem. PMID 19423707
- Fu X et al. (2010) RFWD3-Mdm2 ubiquitin ligase complex positively regulates p53 stability in response to DNA damage. Proc Natl Acad Sci U S A. PMID 20173098
- Yan Z et al. (2002) RAP80, a novel nuclear protein that interacts with the retinoid-related testis-associated receptor. J Biol Chem. PMID 12080054
- Caestecker KW et al. (2013) The role of BRCA1 in DNA double-strand repair: past and present. Exp Cell Res. PMID 23200932
- Casper AM et al. (2002) ATR regulates fragile site stability. Cell. PMID 12526805
- Wu X et al. (1994) p53 and E2F-1 cooperate to mediate apoptosis. Proc Natl Acad Sci USA. PMID 8170954
- Lee JH et al. (2004) Direct activation of the ATM protein kinase by the Mre11/Rad50/Nbs1 complex. Science. PMID 15064416
- Kwak Y et al. (2013) Cyclin-dependent kinase 5 (Cdk5) regulates the function of CLOCK protein by direct phosphorylation. J Biol Chem. PMID 24235147
- Doil C et al. (2009) RNF168 binds and amplifies ubiquitin conjugates on damaged chromosomes to allow accumulation of repair proteins. Cell. PMID 19203579
- Compton SA et al. (2008) The Werner syndrome protein binds replication fork and holliday junction DNAs as an oligomer. J Biol Chem. PMID 18596042
- Lee JH et al. (2013) Ataxia telangiectasia-mutated (ATM) kinase activity is regulated by ATP-driven conformational changes in the Mre11/Rad50/Nbs1 (MRN) complex. J Biol Chem. PMID 23525106
- Liu J et al. (2011) Promyelocytic leukemia protein interacts with werner syndrome helicase and regulates double-strand break repair in γ-irradiation-induced DNA damage responses. Biochemistry (Mosc). PMID 21639834
- Pollok S et al. (2007) Cdc45 degradation during differentiation and apoptosis. Biochem Biophys Res Commun. PMID 17767920
- Shao Z et al. (2012) Specific recognition of phosphorylated tail of H2AX by the tandem BRCT domains of MCPH1 revealed by complex structure. J. Struct. Biol.. PMID 22154951
- Yamane K et al. (2003) Both DNA topoisomerase II-binding protein 1 and BRCA1 regulate the G2-M cell cycle checkpoint. Cancer Res. PMID 12810625
- Almendral JM et al. (1987) Cloning and sequence of the human nuclear protein cyclin: homology with DNA-binding proteins. Proc Natl Acad Sci USA. PMID 2882507
- Tuteja N et al. (1994) Human DNA helicase II: a novel DNA unwinding enzyme identified as the Ku autoantigen. EMBO J. PMID 7957065
- Lehner CF et al. (1991) Exploring the role of Drosophila cyclin A in the regulation of S phase. Cold Spring Harb Symp Quant Biol. PMID 1840259
- Graser S et al. (2007) Cep164, a novel centriole appendage protein required for primary cilium formation. J Cell Biol. PMID 17954613
- Ahel D et al. (2009) Poly(ADP-ribose)-dependent regulation of DNA repair by the chromatin remodeling enzyme ALC1. Science. PMID 19661379
- de Jager M et al. (2002) DNA end-binding specificity of human Rad50/Mre11 is influenced by ATP. Nucleic Acids Res. PMID 12384589
- Zhang X et al. (2004) Artemis is a phosphorylation target of ATM and ATR and is involved in the G2/M DNA damage checkpoint response. Mol Cell Biol. PMID 15456891
- Lee DH et al. (2010) A PP4 phosphatase complex dephosphorylates RPA2 to facilitate DNA repair via homologous recombination. Nat Struct Mol Biol. PMID 20154705
- Park JY et al. (2008) Identification of a novel human Rad51 variant that promotes DNA strand exchange. Nucleic Acids Res. PMID 18417535
- Dantzer F et al. (1998) Functional association of poly(ADP-ribose) polymerase with DNA polymerase alpha-primase complex: a link between DNA strand break detection and DNA replication. Nucleic Acids Res. PMID 9518481
- Wu X et al. (2005) Interaction and colocalization of Rad9/Rad1/Hus1 checkpoint complex with replication protein A in human cells. Oncogene. PMID 15897895
- Smits VA et al. (2010) Mechanisms of ATR-mediated checkpoint signalling. Front Biosci (Landmark Ed). PMID 20515729
- Deffenbaugh AM et al. (2002) Characterization of common BRCA1 and BRCA2 variants. Genet Test. PMID 12215251
- Wu Q et al. (2016) Structure of BRCA1-BRCT/Abraxas Complex Reveals Phosphorylation-Dependent BRCT Dimerization at DNA Damage Sites. Mol Cell. PMID 26778126
- Srivastava N et al. (2009) Role of H2AX in DNA damage response and human cancers. Mutat Res. PMID 18804552
- Chen Y et al. (2004) Chk1 in the DNA damage response: conserved roles from yeasts to mammals. DNA Repair (Amst). PMID 15279789
- Xu M et al. (1994) Cyclin A/CDK2 binds directly to E2F-1 and inhibits the DNA-binding activity of E2F-1/DP-1 by phosphorylation. Mol Cel Biol. PMID 7969176
- Ramachandran V et al. (2007) Cyclin A degradation employs preferentially used lysines and a cyclin box function other than Cdk1 binding. Cell Cycle. PMID 17314514
- Nishijo K et al. (2004) Mutation analysis of the RECQL4 gene in sporadic osteosarcomas. Int J Cancer. PMID 15221963
- Nakamura A et al. (2010) Mitotic phosphorylation of Aki1 at Ser208 by cyclin B1-Cdk1 complex. Biochem Biophys Res Commun. PMID 20171170
- St Onge RP et al. (2001) DNA damage-dependent and -independent phosphorylation of the hRad9 checkpoint protein. J Biol Chem. PMID 11551919
- Zhao H et al. (2001) ATR-mediated checkpoint pathways regulate phosphorylation and activation of human Chk1. Mol Cell Biol. PMID 11390642
- Guo Z et al. (2010) Methylation of FEN1 suppresses nearby phosphorylation and facilitates PCNA binding. Nat Chem Biol. PMID 20729856
- Hisanaga S et al. (2010) Regulation and role of cyclin-dependent kinase activity in neuronal survival and death. J Neurochem. PMID 21044075
- Wu-Baer F et al. (2003) The BRCA1/BARD1 heterodimer assembles polyubiquitin chains through an unconventional linkage involving lysine residue K6 of ubiquitin. J Biol Chem. PMID 12890688
- Mochan TA et al. (2003) 53BP1 and NFBD1/MDC1-Nbs1 function in parallel interacting pathways activating ataxia-telangiectasia mutated (ATM) in response to DNA damage. Cancer Res. PMID 14695167
- Lukas C et al. . PMID 15201865
- Carracedo A et al. (2011) The nuclear bodies inside out: PML conquers the cytoplasm. Curr Opin Cell Biol. PMID 21501958
- Trimborn M et al. (2004) Mutations in microcephalin cause aberrant regulation of chromosome condensation. Am J Hum Genet. PMID 15199523
- Kim KJ et al. (2008) Determination of three-dimensional structure and residues of the novel tumor suppressor AIMP3/p18 required for the interaction with ATM. J Biol Chem. PMID 18343821
- Zhao LY et al. (2004) Negative regulation of p53 functions by Daxx and the involvement of MDM2. J Biol Chem. PMID 15364927
- Garcia-Higuera I et al. (1999) Fanconi anemia proteins FANCA, FANCC, and FANCG/XRCC9 interact in a functional nuclear complex. Mol Cell Biol. PMID 10373536
- Sar F et al. (2004) Human claspin is a ring-shaped DNA-binding protein with high affinity to branched DNA structures. J Biol Chem. PMID 15226314
- Yang SZ et al. (2008) MCPH1/BRIT1 cooperates with E2F1 in the activation of checkpoint, DNA repair and apoptosis. EMBO Rep. PMID 18660752
- Finn K et al. (2012) Eukaryotic DNA damage checkpoint activation in response to double-strand breaks. Cell Mol Life Sci. PMID 22083606
- Bernardi R et al. (2004) PML regulates p53 stability by sequestering Mdm2 to the nucleolus. Nat Cell Biol. PMID 15195100
- Sigurdsson S et al. (2002) Homologous DNA pairing by human recombination factors Rad51 and Rad54. J Biol Chem. PMID 12205100
- Folias A et al. (2002) BRCA1 interacts directly with the Fanconi anemia protein FANCA. Hum Mol Genet. PMID 12354784
- David Y et al. (2010) The E2 ubiquitin-conjugating enzymes direct polyubiquitination to preferred lysines. J Biol Chem. PMID 20061386
- Matthess Y et al. (2010) Cdk1/cyclin B1 controls Fas-mediated apoptosis by regulating caspase-8 activity. Mol Cell Biol. PMID 20937773
- Carracedo A et al. (2012) A metabolic prosurvival role for PML in breast cancer. J Clin Invest. PMID 22886304
- Sørensen CS et al. (2004) ATR, Claspin and the Rad9-Rad1-Hus1 complex regulate Chk1 and Cdc25A in the absence of DNA damage. Cell Cycle. PMID 15190204
- Ciccia A et al. (2009) The SIOD disorder protein SMARCAL1 is an RPA-interacting protein involved in replication fork restart. Genes Dev. PMID 19793862
- Ramamoorthy M et al. (2013) The RecQ helicase RECQL5 participates in psoralen-induced interstrand cross-link repair. Carcinogenesis. PMID 23715498
- Takaya J et al. (2013) Protein interaction and cellular localization of human CDC45. J Biochem. PMID 23364835
- Saville MK et al. (2004) Regulation of p53 by the ubiquitin-conjugating enzymes UbcH5B/C in vivo. J Biol Chem. PMID 15280377
- Stiff T et al. (2005) Nbs1 is required for ATR-dependent phosphorylation events. EMBO J. PMID 15616588
- Canman CE et al. (1998) Activation of the ATM kinase by ionizing radiation and phosphorylation of p53. Science. PMID 9733515
- Dellaire G et al. (2006) Promyelocytic leukemia nuclear bodies behave as DNA damage sensors whose response to DNA double-strand breaks is regulated by NBS1 and the kinases ATM, Chk2, and ATR. J Cell Biol. PMID 17030982
- Kaneko H et al. (1997) BLM (the causative gene of Bloom syndrome) protein translocation into the nucleus by a nuclear localization signal. Biochem Biophys Res Commun. PMID 9388480
- Cheng X et al. (2012) Promyelocytic leukemia protein (PML) regulates endothelial cell network formation and migration in response to tumor necrosis factor α (TNFα) and interferon α (IFNα). J Biol Chem. PMID 22589541
- Yazdi PT et al. (2002) SMC1 is a downstream effector in the ATM/NBS1 branch of the human S-phase checkpoint. Genes Dev. PMID 11877377